Organism: Mus musculus (translated from human by orthology)

Regulation collected from pathway and interaction resources:
- Myc (Myc proto-oncogene protein) inhibits [this gene product] [SPIKE; PMID 17093053]
- Signalling regulators without a cited paper, each activates [this gene product]: Syk [KEGG]
- Ar (Androgen receptor) regulates transcription of [this gene product] [HTRIdb; PMID 20610535]
- Foxp3 (Forkhead box protein P3) regulates transcription of [this gene product] [HTRIdb; PMID 20554955]
- Pou2f1 induces transcription of [this gene product] [ExTRI, NTNU.Curated; PMID 21320718]

Target: Phf11c
Identifier: B4XVP9